CTP biosynthesis via salvage pathway in Pediococcus cellicola

Class: Pyrimidine metabolism. Proteins placed by automatic annotation (unreviewed entries).

Sub-pathway: CTP from cytidine
Step 1 of 3: uridine/cytidine kinase (EC 2.7.1.48). Genes: udk (IV80_GL000270, A0A0R2ISH6)
  cytidine + ATP = CMP + ADP + H(+) [RHEA:24674]
  uridine + ATP = UMP + ADP + H(+) [RHEA:16825]
